Organism: Physcomitrium patens
Source: MapMan bin assignment (MapMan store resource 542)

Genes assigned to this bin (3):
- pp3c19_21510v3.1
- pp3c22_1990v3.1
- pp3c5_17300v3.1

MapMan bin: Protein homeostasis > ubiquitin-proteasome system > ubiquitin-fold protein conjugation > ubiquitin conjugation (ubiquitylation) > ubiquitin-ligase E3 activities > RING-domain E3 ligase activities > RING-H2-class ligase activities > CTL-subclass ligase
Identifier: 19.2.2.1.4.3.3.3
Parent bin: Protein homeostasis > ubiquitin-proteasome system > ubiquitin-fold protein conjugation > ubiquitin conjugation (ubiquitylation) > ubiquitin-ligase E3 activities > RING-domain E3 ligase activities > RING-H2-class ligase activities
